Hexose metabolism in Arcicella aurantiaca

Class: Carbohydrate metabolism. Proteins placed by automatic annotation (unreviewed entries).

Member: aldose 1-epimerase (EC 5.1.3.3). Genes: LV89_02087 (A0A316EDZ6)
  alpha-D-glucose = beta-D-glucose [RHEA:10264]
